L-homocysteine biosynthesis in Perkinsus chesapeaki

Class: Amino-acid biosynthesis. Proteins placed by automatic annotation (unreviewed entries).

Sub-pathway: L-homocysteine from S-adenosyl-L-homocysteine
Step 1 of 1: adenosylhomocysteinase (EC 3.13.2.1). Genes: FOL47_009368 (A0A7J6MSG6)
  S-adenosyl-L-homocysteine + H2O = L-homocysteine + adenosine [RHEA:21708]
